NAD(+) biosynthesis in Devosia insulae DS-56

Class: Cofactor biosynthesis. Proteins placed by automatic annotation (unreviewed entries).

Sub-pathway: iminoaspartate from L-aspartate (oxidase route)
Step 1 of 1: L-aspartate oxidase (EC 1.4.3.16). Genes: VW23_015765 (A0A1E5XSE3)
  L-aspartate + O2 = iminosuccinate + H2O2 [RHEA:25876]

Sub-pathway: nicotinate D-ribonucleotide from nicotinate
Step 1 of 1: nicotinate phosphoribosyltransferase (EC 6.3.4.21). Genes: pncB (VW23_014410, A0A1E5XTA4)
  5-phospho-alpha-D-ribose 1-diphosphate + nicotinate + ATP + H2O = nicotinate beta-D-ribonucleotide + ADP + phosphate + diphosphate [RHEA:36163]

Sub-pathway: quinolinate from L-kynurenine
Step 2 of 3: kynureninase (EC 3.7.1.3). Genes: kynU (VW23_024790, A0A1E5XLY1)
  L-kynurenine + H2O = anthranilate + L-alanine + H(+) [RHEA:16813]
  3-hydroxy-L-kynurenine + H2O = 3-hydroxyanthranilate + L-alanine + H(+) [RHEA:25143]

Sub-pathway: quinolinate from iminoaspartate
Step 1 of 1: quinolinate synthase (EC 2.5.1.72). Genes: nadA (VW23_015755, A0A1E5XSM6)
  iminosuccinate + dihydroxyacetone phosphate = quinolinate + phosphate + 2 H2O + H(+) [RHEA:25888]

Sub-pathway: nicotinate D-ribonucleotide from quinolinate
Step 1 of 1: nicotinate-nucleotide diphosphorylase (carboxylating) (EC 2.4.2.19). Genes: VW23_011890 (A0A1E5XUS0)
  nicotinate beta-D-ribonucleotide + CO2 + diphosphate = quinolinate + 5-phospho-alpha-D-ribose 1-diphosphate + 2 H(+) [RHEA:12733]

Sub-pathway: deamido-NAD(+) from nicotinate D-ribonucleotide
Step 1 of 1: nicotinate-nucleotide adenylyltransferase (EC 2.7.7.18). Genes: nadD (VW23_019535, A0A1E5XQL1)
  nicotinate beta-D-ribonucleotide + ATP + H(+) = deamido-NAD(+) + diphosphate [RHEA:22860]

Sub-pathway: NAD(+) from deamido-NAD(+) (L-Gln route)
Step 1 of 1: NAD(+) synthase (glutamine-hydrolyzing) (EC 6.3.5.1). Genes: nadE (VW23_012025, A0A1E5XUV1)
  deamido-NAD(+) + L-glutamine + ATP + H2O = L-glutamate + AMP + diphosphate + NAD(+) + H(+) [RHEA:24384]
